Organism: Coffea canephora
Source: MapMan bin assignment (PLAZA 5.0)

Genes assigned to this bin (1):
- Cc02_g00830

MapMan bin: RNA biosynthesis > organelle machinery > RNA polymerase activities > plastid-encoded RNA polymerase (PEP) complex > regulatory co-factor components > component TAC15
Identifier: 15.6.1.2.3.5
Parent bin: RNA biosynthesis > organelle machinery > RNA polymerase activities > plastid-encoded RNA polymerase (PEP) complex > regulatory co-factor components
